Subunit: FERRY3
Organism: Homo sapiens

Predicted complexes listed under this subunit:
TCP10L, TBCK, FERRY3 [hu.MAP2]